Galactose metabolism in Mucilaginibacter mali

Class: Carbohydrate metabolism. Proteins placed by automatic annotation (unreviewed entries).

Member: galactokinase (EC 2.7.1.6). Genes: galK (HQ865_07780, A0A7D4UEZ2)
  alpha-D-galactose + ATP = alpha-D-galactose 1-phosphate + ADP + H(+) [RHEA:13553]
Member: UDP-glucose 4-epimerase (EC 5.1.3.2). Genes: galE (HQ865_15465, A0A7D4TNM0), galE (HQ865_24115, A0A7D4TSC1)
  UDP-alpha-D-glucose = UDP-alpha-D-galactose [RHEA:22168]
